Chemokine signaling pathway - Desmodus rotundus (common vampire bat)
KEGG pathway dro04062
Organism: Desmodus rotundus (common vampire bat) (Eukaryotes > Animals > Mammals > Chiroptera)
The steps and any description are KEGG's general ones. This genome's genes are matched to them by orthology.
Class: Organismal Systems > Immune system

[Interactions and regulation (reference wiring, genes placed by orthology)]
* CXCL1 group (CXCL1, CXCL6, PPBP, CXCL8, CXCL9, CXCL10, CXCL11, CXCL12, CXCL13, CXCL16, CXCL14, CX3CL1, CCL1, CCL5, CCL16, CCL17, CCL19, CCL20, CCL21, CCL22, CCL25, CCL26, CCL27, CCL28, 112320502 [CXCL1_2_3], 112319926 [PF4], 112297367 [XCL], 112308943 [CCL2], 112298777 [CCL4], 112316424 [CCL4], 112298833 [CCL8], 112298831 [CCL11], 112298839 [CCL15_23], 112304588 [CCL27]) activates CXCR2 group (CXCR2, CXCR1, CXCR3, CXCR4, CXCR5, CXCR6, XCR1, CX3CR1, CCR8, CCR6, CCR9, CCR4, CCR7, CCR2, CCR10, 112309611 [CCR5], 112309814 [CCR1], 112309751 [CCR3]) by binding.
* CXCR2 group activates JAK2/JAK3 and GNAI1/GNAI2/GNAI3.
* CXCR2 group is linked to 112300359 [GNAQ] (relation type not given).
* JAK2/JAK3 activates STAT1 group (STAT1, STAT2, STAT3, STAT5B) by phosphorylation.
* GNAI1/GNAI2/GNAI3 inhibits ADCY1 group (ADCY1, ADCY2, ADCY3, ADCY4, ADCY5, ADCY6, ADCY7, ADCY8, ADCY9).
* GNAI1/GNAI2/GNAI3 activates LYN group (LYN, HCK, FGR, SRC).
* GNAI1/GNAI2/GNAI3 dissociates from GNB1 group (GNB1, GNB2, GNB3, GNB4, GNB5, GNG2, GNG3, GNG4, GNG5, GNG7, GNG8, GNG11, GNG14, GNG12, GNG13, GNGT1, GNGT2).
* ADCY1 group activates PRKACA/PRKACB via 3',5'-Cyclic AMP.
* GNB1 group activates PREX1, PIK3CD group (PIK3CD, PIK3CA, PIK3CB, PIK3R2, PIK3R3, PIK3R1) and PLCB4 group (PLCB4, PLCB1, PLCB2, PLCB3, PLCG1, PLCG2).
* PIK3CD group indirectly activates HRAS group (HRAS, KRAS, NRAS, 112304041 [KRAS]) and PRKCZ.
* PIK3CD group activates AKT1/AKT3/AKT2 and PREX1 via Phosphatidylinositol-3,4,5-trisphosphate.
* PIK3CD group activates ITK.
* PRKCZ activates MAPK1/MAPK3.
* HRAS group activates RAF1/BRAF.
* RAF1/BRAF activates MAP2K1 by phosphorylation.
* MAP2K1 activates MAPK1/MAPK3 by phosphorylation.
* PREX1 activates RAC1/RAC2/RAC3.
* RAC1/RAC2/RAC3 indirectly activates PAK1.
* AKT1/AKT3/AKT2 acts indirectly on CHUK/IKBKB/IKBKG (phosphorylation).
* AKT1/AKT3/AKT2 inhibits GSK3A/GSK3B and FOXO3 by phosphorylation.
* CHUK/IKBKB/IKBKG phosphorylates NFKBIA/NFKBIB.
* NFKBIA/NFKBIB dissociates from NFKB1/RELA.
* ITK activates VAV2/VAV1/VAV3.
* VAV2/VAV1/VAV3 activates RAC1/RAC2/RAC3 and RHOA/112307557 [RHOA].
* VAV2/VAV1/VAV3 indirectly activates CDC42.
* CDC42 activates PAK1, WAS and the complex of PARD3 + PRKCZ + TIAM1.
* RHOA/112307557 [RHOA] activates ROCK1/ROCK2.
* PLCB4 group activates D-myo-Inositol 1,4,5-trisphosphate.
* PLCB4 group activates PRKCB/PRKCD via Diacylglycerol.
* PRKCB/PRKCD indirectly activates NCF1 and PTK2B.
* PTK2B activates the complex of CRKL/CRK + BCAR1 + PXN.
* LYN group activates SHC1 group (SHC1, SHC2, SHC3, SHC4) and ITK.
* LYN group activates PIK3CD group, the complex of DOCK2 + ELMO1 and PTK2B by phosphorylation.
* LYN group is linked to PIK3CG/PIK3R5/PIK3R6 (relation type not given).
* SHC1 group binds GRB2.
* GRB2 binds SOS1/SOS2.
* SOS1/SOS2 indirectly activates HRAS group.
* PIK3CG/PIK3R5/PIK3R6 is linked to Phosphatidylinositol-3,4,5-trisphosphate (relation type not given).
* PIK3CG/PIK3R5/PIK3R6 is linked to ITK, HRAS group and PRKCZ (relation type not given).
* The complex of DOCK2 + ELMO1 activates RAC1/RAC2/RAC3.
* PTK2B binds PXN and CRKL/CRK.
* 112300359 [GNAQ] is linked to PLCB4 group (relation type not given).
* GRK7 group (GRK7, GRK1, GRK3, GRK2, GRK5, GRK4, GRK6) phosphorylates CXCR2 group.
* TIAM1 activates RAC1/RAC2/RAC3.
* ARRB2/ARRB1 binds CXCR2 group.
* BCAR1 binds CRKL/CRK.
* Diacylglycerol indirectly activates RASGRP2.
* RASGRP2 activates RAP1A/RAP1B.
* RAP1A/RAP1B indirectly activates CDC42.
* Calcium cation indirectly activates RASGRP2.
* Calcium cation activates PRKCB/PRKCD.

[Genes]
* GRK7 (112301054): LOW QUALITY PROTEIN: rhodopsin kinase [K00909; EC 2.7.11.14]
* GRK1 (112321528): rhodopsin kinase [K00909; EC 2.7.11.14]
* GRK3 (112310529): beta-adrenergic receptor kinase 2 [K00910; EC 2.7.11.15]
* GRK2 (112317213): beta-adrenergic receptor kinase 1 [K00910; EC 2.7.11.15]
* PIK3CD (112299448): phosphatidylinositol 4,5-bisphosphate 3-kinase catalytic subunit delta isoform [K00922; EC 2.7.1.153]
* PIK3CA (112307667): phosphatidylinositol 4,5-bisphosphate 3-kinase catalytic subunit alpha isoform [K00922; EC 2.7.1.153]
* PIK3CB (112310002): phosphatidylinositol 4,5-bisphosphate 3-kinase catalytic subunit beta isoform isoform X1 [K00922; EC 2.7.1.153]
* PLCG1 (112303845): 1-phosphatidylinositol 4,5-bisphosphate phosphodiesterase gamma-1 isoform X1 [K01116; EC 3.1.4.11]
* BAD (112317275): bcl2-associated agonist of cell death [K02158]
* NFKB1 (112317867): nuclear factor NF-kappa-B p105 subunit isoform X1 [K02580]
* NFKBIB (112320245): NF-kappa-B inhibitor beta [K02581]
* PIK3R2 (112305224): phosphatidylinositol 3-kinase regulatory subunit beta [K02649]
* PIK3R3 (112314466): phosphoinositide-3-kinase regulatory subunit alpha/beta/delta [K02649]
* PIK3R1 (112321016): phosphatidylinositol 3-kinase regulatory subunit alpha isoform X1 [K02649]
* HRAS (112317099): GTPase HRas isoform X1 [K02833]
* GSK3B (112320540): glycogen synthase kinase-3 beta isoform X1 [K03083; EC 2.7.11.26]
* SOS1 (112297971): son of sevenless homolog 1 isoform X1 [K03099]
* SOS2 (112310995): son of sevenless homolog 2 [K03099]
* CXCR1 (112307955): C-X-C chemokine receptor type 1 [K04175]
* 112309814: C-C chemokine receptor type 1-like [K04176]
* CCR2 (112309753): LOW QUALITY PROTEIN: C-C chemokine receptor type 2-like [K04177]
* 112309751: C-C chemokine receptor type 3-like [K04178]
* CCR4 (112309995): C-C chemokine receptor type 4 [K04179]
* 112309611: C-C chemokine receptor type 5-like [K04180]
* CCR6 (112297300): C-C chemokine receptor type 6 [K04181]
* CCR7 (112316570): C-C chemokine receptor type 7 [K04182]
* CCR8 (112309517): C-C chemokine receptor type 8 [K04183]
* CCR9 (112309963): C-C chemokine receptor type 9 [K04184]
* CCR10 (112298863): C-C chemokine receptor type 10 [K04185]
* CXCR3 (112300020): C-X-C chemokine receptor type 3 [K04188]
* CXCR4 (112313099): C-X-C chemokine receptor type 4 [K04189]
* CXCR5 (112314384): C-X-C chemokine receptor type 5 isoform X1 [K04190]
* CXCR6 (112309646): C-X-C chemokine receptor type 6 [K04191]
* CX3CR1 (112309905): CX3C chemokine receptor 1 [K04192]
* XCR1 (112309953): XC chemokine receptor 1 [K04193]
* PARD3 (112317737): partitioning defective 3 homolog [K04237]
* PRKACA (112301523): cAMP-dependent protein kinase catalytic subunit alpha [K04345; EC 2.7.11.11]
* PRKACB (112309395): cAMP-dependent protein kinase catalytic subunit beta [K04345; EC 2.7.11.11]
* GNG14 (112301587): LOW QUALITY PROTEIN: putative guanine nucleotide-binding protein G(I)/G(S)/G(O) subunit gamma-14 [K04347]
* GNG12 (112309207): guanine nucleotide-binding protein G(I)/G(S)/G(O) subunit gamma-12 [K04347]
* RAP1A (112313714): ras-related protein Rap-1A [K04353]
* GRB2 (112298645): growth factor receptor-bound protein 2 [K04364]
* BRAF (112299790): serine/threonine-protein kinase B-raf [K04365; EC 2.7.11.1]
* RAF1 (112301126): RAF proto-oncogene serine/threonine-protein kinase isoform X1 [K04366; EC 2.7.11.1]
* MAP2K1 (112311345): dual specificity mitogen-activated protein kinase kinase 1 [K04368; EC 2.7.12.2]
* MAPK1 (112301746): mitogen-activated protein kinase 1 [K04371; EC 2.7.11.24]
* MAPK3 (112304801): mitogen-activated protein kinase 3 [K04371; EC 2.7.11.24]
* RAC1 (112319549): ras-related C3 botulinum toxin substrate 1 [K04392]
* CDC42 (112299195): cell division control protein 42 homolog isoform X1 [K04393]
* PAK1 (112316047): serine/threonine-protein kinase PAK 1 isoform X1 [K04409; EC 2.7.11.1]
* CRKL (112301790): crk-like protein [K04438]
* CRK (112308445): adapter molecule crk isoform X1 [K04438]
* ARRB2 (112308595): beta-arrestin-2 isoform X1 [K04439]
* ARRB1 (112315831): beta-arrestin-1 [K04439]
* JAK2 (112299737): tyrosine-protein kinase JAK2 [K04447; EC 2.7.10.2]
* AKT1 (112311458): RAC-alpha serine/threonine-protein kinase isoform X1 [K04456; EC 2.7.11.1]
* AKT3 (112318919): RAC-gamma serine/threonine-protein kinase [K04456; EC 2.7.11.1]
* AKT2 (112320130): RAC-beta serine/threonine-protein kinase [K04456; EC 2.7.11.1]
* CHUK (112300474): LOW QUALITY PROTEIN: inhibitor of nuclear factor kappa-B kinase subunit alpha [K04467; EC 2.7.11.10]
* 112307557: transforming protein RhoA-like isoform X1 [K04513]
* RHOA (112309492): transforming protein RhoA [K04513]
* ROCK1 (112322916): rho-associated protein kinase 1 isoform X1 [K04514; EC 2.7.11.39]
* GNB1 (112299038): guanine nucleotide-binding protein G(I)/G(S)/G(T) subunit beta-1 isoform X1 [K04536]
* GNB2 (112314848): guanine nucleotide-binding protein G(I)/G(S)/G(T) subunit beta-2 [K04537]
* GNB4 (112307690): guanine nucleotide-binding protein subunit beta-4 [K04538]
* GNB5 (112311263): guanine nucleotide-binding protein subunit beta-5 isoform X1 [K04539]
* GNG3 (112317210): guanine nucleotide-binding protein G(I)/G(S)/G(O) subunit gamma-3 [K04540]
* GNG4 (112306067): guanine nucleotide-binding protein G(I)/G(S)/G(O) subunit gamma-4 [K04541]
* GNG5 (112309348): guanine nucleotide-binding protein G(I)/G(S)/G(O) subunit gamma-5 [K04542]
* GNG7 (112312610): guanine nucleotide-binding protein G(I)/G(S)/G(O) subunit gamma-7 [K04543]
* GNG8 (112312956): guanine nucleotide-binding protein G(I)/G(S)/G(O) subunit gamma-8 [K04544]
* GNG11 (112319855): guanine nucleotide-binding protein G(I)/G(S)/G(O) subunit gamma-11 [K04546]
* GNG13 (112298501): guanine nucleotide-binding protein G(I)/G(S)/G(O) subunit gamma-13 [K04547]
* GNGT1 (112319891): guanine nucleotide-binding protein G(T) subunit gamma-T1 [K04548]
* GNGT2 (112316579): guanine nucleotide-binding protein G(I)/G(S)/G(O) subunit gamma-T2 [K04549]
* GNAI1 (112303430): guanine nucleotide-binding protein G(i) subunit alpha-1 [K04630]
* GNAI2 (112309828): guanine nucleotide-binding protein G(i) subunit alpha-2 [K04630]
* GNAI3 (112313520): guanine nucleotide-binding protein G(k) subunit alpha [K04630]
* 112300359: guanine nucleotide-binding protein G(q) subunit alpha [K04634]
* STAT3 (112298562): signal transducer and activator of transcription 3 isoform X1 [K04692]
* NFKBIA (112296519): NF-kappa-B inhibitor alpha [K04734]
* RELA (112317202): transcription factor p65 [K04735]
* CXCR2 (112307954): C-X-C chemokine receptor type 2 [K05050]
* 112319926: platelet factor 4 [K05407]
* CXCL9 (112319852): C-X-C motif chemokine 9 [K05416]
* CXCL1 (112319915): growth-regulated alpha protein [K05505]
* 112320502: growth-regulated protein homolog gamma-like [K05505]
* CXCL6 (112321924): C-X-C motif chemokine 5/6 [K05506]
* 112297367: C motif chemokine [K05507]
* CX3CL1 (112296761): C-X3-C motif chemokine 1 [K05508]
* 112298839: C-C motif chemokine 15-like [K05511]
* CCL19 (112304526): C-C motif chemokine 19 [K05512]
* CCL28 (112315258): C-C motif chemokine 28 [K05513]
* CCL1 (112298890): C-C motif chemokine 1 [K05514]
* SRC (112303920): proto-oncogene tyrosine-protein kinase Src [K05704; EC 2.7.10.2]
* BCAR1 (112300743): breast cancer anti-estrogen resistance 1 [K05726]
* VAV2 (112306573): guanine nucleotide exchange factor VAV2 [K05730]
* VAV1 (112312402): proto-oncogene vav [K05730]
* VAV3 (112313799): guanine nucleotide exchange factor VAV3 [K05730]
* TIAM1 (112304037): T-lymphoma invasion and metastasis-inducing protein 1 [K05731]
* WAS (112322501): LOW QUALITY PROTEIN: wiskott-Aldrich syndrome protein [K05747]
* PXN (112310483): paxillin [K05760]
* LYN (112315403): tyrosine-protein kinase Lyn isoform X1 [K05854; EC 2.7.10.2]
* PLCB4 (112304122): 1-phosphatidylinositol 4,5-bisphosphate phosphodiesterase beta-4 isoform X1 [K05858; EC 3.1.4.11]
* PLCB1 (112304255): 1-phosphatidylinositol 4,5-bisphosphate phosphodiesterase beta-1 isoform X1 [K05858; EC 3.1.4.11]
* PLCB2 (112311437): 1-phosphatidylinositol 4,5-bisphosphate phosphodiesterase beta-2 isoform X1 [K05858; EC 3.1.4.11]
* PLCB3 (112317151): 1-phosphatidylinositol 4,5-bisphosphate phosphodiesterase beta-3 [K05858; EC 3.1.4.11]
* PLCG2 (112300725): 1-phosphatidylinositol 4,5-bisphosphate phosphodiesterase gamma-2 [K05859; EC 3.1.4.11]
* PTK2B (112312413): protein-tyrosine kinase 2-beta [K05871; EC 2.7.10.2]
* PRKCD (112301220): protein kinase C delta type isoform X1 [K06068; EC 2.7.11.13]
* SHC1 (112316734): LOW QUALITY PROTEIN: SHC-transforming protein 1 [K06279]
* IKBKB (112321547): inhibitor of nuclear factor kappa-B kinase subunit beta isoform X1 [K07209; EC 2.7.11.10]
* IKBKG (112296261): NF-kappa-B essential modulator isoform X1 [K07210]
* ITK (112319647): tyrosine-protein kinase ITK/TSK [K07363; EC 2.7.10.2]
* GNB3 (112321762): guanine nucleotide-binding protein G(I)/G(S)/G(T) subunit beta-3 isoform X1 [K07825]
* GNG2 (112311848): guanine nucleotide-binding protein G(I)/G(S)/G(O) subunit gamma-2 [K07826]
* 112304041: GTPase KRas [K07827]
* KRAS (112318275): LOW QUALITY PROTEIN: GTPase KRas [K07827]
* NRAS (112313707): GTPase NRas [K07828]
* RAP1B (112318977): ras-related protein Rap-1b [K07836]
* RAC2 (112321719): ras-related C3 botulinum toxin substrate 2 [K07860]
* RAC3 (112298813): ras-related C3 botulinum toxin substrate 3 isoform X1 [K07861]
* NCF1 (112314894): neutrophil cytosol factor 1 [K08011]
* ADCY1 (112306844): adenylate cyclase type 1 [K08041; EC 4.6.1.1]
* ADCY2 (112321008): adenylate cyclase type 2 [K08042; EC 4.6.1.1]
* ADCY3 (112297750): adenylate cyclase type 3 [K08043; EC 4.6.1.1]
* ADCY4 (112300586): adenylate cyclase type 4 [K08044; EC 4.6.1.1]
* ADCY5 (112320488): adenylate cyclase type 5 [K08045; EC 4.6.1.1]
* ADCY6 (112318673): adenylate cyclase type 6 isoform X1 [K08046; EC 4.6.1.1]
* ADCY7 (112296774): adenylate cyclase type 7 [K08047; EC 4.6.1.1]
* ADCY8 (112315487): adenylate cyclase type 8 isoform X1 [K08048; EC 4.6.1.1]
* ADCY9 (112298360): adenylate cyclase type 9 [K08049; EC 4.6.1.1]
* GRK5 (112300283): G protein-coupled receptor kinase 5 [K08291; EC 2.7.11.16]
* GRK4 (112316718): G protein-coupled receptor kinase 4 isoform X1 [K08291; EC 2.7.11.16]
* GRK6 (112320363): G protein-coupled receptor kinase 6 isoform X1 [K08291; EC 2.7.11.16]
* GSK3A (112320087): glycogen synthase kinase-3 alpha [K08822; EC 2.7.11.26]
* FGR (112299496): tyrosine-protein kinase Fgr [K08891; EC 2.7.10.2]
* HCK (112303915): tyrosine-protein kinase HCK [K08893; EC 2.7.10.2]
* FOXO3 (112296999): forkhead box protein O3 [K09408]
* PPBP (112319944): platelet basic protein [K10029]
* CXCL8 (112321932): interleukin-8 [K10030]
* CXCL12 (112305553): C-X-C motif chemokine 12 [K10031]
* CXCL13 (112320338): C-X-C motif chemokine 13 [K10032]
* CXCL14 (112318145): C-X-C motif chemokine 14 [K10033]
* CXCL16 (112308835): C-X-C motif chemokine 16 [K10035]
* JAK3 (112305180): tyrosine-protein kinase JAK3 [K11218; EC 2.7.10.2]
* STAT1 (112307780): signal transducer and activator of transcription 1-alpha/beta isoform X1 [K11220]
* STAT2 (112319116): signal transducer and activator of transcription 2 isoform X1 [K11221]
* STAT5B (112298560): signal transducer and activator of transcription 5B [K11224]
* RASGRP2 (112317389): RAS guanyl-releasing protein 2 [K12361]
* PREX1 (112304133): phosphatidylinositol-3,4,5-trisphosphate-dependent Rac exchanger 1 protein [K12365]
* ELMO1 (112306921): engulfment and cell motility protein 1 [K12366]
* DOCK2 (112319431): dedicator of cytokinesis protein 2 [K12367]
* CCL5 (112298838): C-C motif chemokine 5 [K12499]
* CXCL10 (112319846): C-X-C motif chemokine 10 [K12671]
* CXCL11 (112319827): C-X-C motif chemokine 11 [K12672]
* 112298777: C-C motif chemokine 4-like isoform X1 [K12964]
* 112316424: C-C motif chemokine 4 isoform X1 [K12964]
* CCL25 (112304988): C-C motif chemokine 25 [K13072]
* 112308943: C-C motif chemokine 2-like [K14624]
* CCL20 (112307909): C-C motif chemokine 20 [K14625]
* CCL21 (112304614): C-C motif chemokine 21 [K16062]
* 112298833: C-C motif chemokine 8 [K16596]
* 112298831: C-C motif chemokine 11 [K16597]
* CCL27 (112304579): C-C motif chemokine 27 [K16598]
* 112304588: C-C motif chemokine 27 [K16598]
* ROCK2 (112297718): rho-associated protein kinase 2 isoform X1 [K17388; EC 2.7.11.39]
* SHC2 (112312297): SHC-transforming protein 2 [K17447]
* SHC3 (112307260): SHC-transforming protein 3 [K17448]
* SHC4 (112311774): SHC-transforming protein 4 [K17449]
* PRKCZ (112299039): protein kinase C zeta type [K18952; EC 2.7.11.13]
* PRKCB (112304830): protein kinase C beta type [K19662; EC 2.7.11.13]
* CCL17 (112296719): C-C motif chemokine 17 [K21083]
* CCL16 (112298883): C-C motif chemokine 16 [K21093]
* CCL22 (112296720): C-C motif chemokine 22 [K21095]
* CCL26 (112314713): C-C motif chemokine 26 [K21096]
* PIK3CG (112303039): phosphatidylinositol 4,5-bisphosphate 3-kinase catalytic subunit gamma isoform [K21289; EC 2.7.1.153]
* PIK3R5 (112308643): phosphoinositide 3-kinase regulatory subunit 5 [K21290]
* PIK3R6 (112308895): phosphoinositide 3-kinase regulatory subunit 6 [K21290]
